Trehalose biosynthesis in Dongia mobilis

Class: Glycan biosynthesis. Proteins placed by automatic annotation (unreviewed entries).

Member: trehalose-phosphatase (EC 3.1.3.12). Genes: A8950_1689 (A0A4R6WWG9)
  alpha,alpha-trehalose 6-phosphate + H2O = alpha,alpha-trehalose + phosphate [RHEA:23420]
